Organism: Acidomonas methanolica NBRC 104435. Proteins placed by automatic annotation (unreviewed entries).

Member: ribonucleoside-diphosphate reductase (EC 1.17.4.1). Genes: Amme_038_012 (A0A023D3N1), Amme_038_011 (A0A023D3R4)
  a 2'-deoxyribonucleoside 5'-diphosphate + [thioredoxin]-disulfide + H2O = a ribonucleoside 5'-diphosphate + [thioredoxin]-dithiol [RHEA:23252]

Pathway: DNA replication (genetic information processing) in Acidomonas methanolica NBRC 104435.
